Cysteine and methionine metabolism in unclassified Anaerostipes (metagenomic species pangenome msp_1906)
Subsystem of Gut microbiome atlas model msp_1906, a genome-scale metabolic model of unclassified Anaerostipes (metagenomic species pangenome msp_1906). It holds 11 reactions.
The model file names no subsystems; reactions are grouped by the subsystem or pathway that their identifiers have in BiGG, VMH, KEGG or MetaCyc, so a group may be only a fragment of its pathway.

- H2O + S-Adenosyl-homocysteine <=> Adenine + S-Ribosylhomocysteine in the cytosol. S-Adenosyl-L-homocysteine homocysteinylribohydrolase (EC 3.2.2.9), no gene assigned.
- H2O + L-Cystine <=> NH3 + Pyruvate + Thiocysteine in the cytosol. L-Cystine Lysteine-lyase (deaminating) (EC 4.4.1.1, 4.4.1.8), no gene assigned.
- H2S2O3 + O-Acetyl-L-homoserine + trdrd => Acetate + Sulfite + Homocysteine + trdox in the cytosol. O-Acetyl-L-homoserine acetate-lyase (adding methanethiol) (EC 2.5.1.49), no gene assigned.
- L-Cysteine + O-Acetyl-L-homoserine <=> Acetate + Cystathionine in the cytosol. O-Acetyl-L-homoserine succinate-lyase (adding cysteine) (EC 2.5.1.49, 4.2.99.9), no gene assigned.
- 5-Methyltetrahydrofolate + Homocysteine => L-Methionine + Tetrahydrofolate in the cytosol. 5-Methyltetrahydrofolate:L-homocysteine S-methyltransferase (EC 2.1.1.13, 2.1.1.14), no gene assigned.
- H2O + ATP + L-Methionine <=> Phosphate + PPi + S-Adenosyl-L-methionine in the cytosol. ATP:L-methione S-adenosyltransferase (EC 2.5.1.6), no gene assigned.
- H2O + L-Cysteate => NH3 + Pyruvate + Sulfite in the cytosol. L-cysteate bisulfite-lyase (deaminating) (EC 4.4.1.25), no gene assigned.
- H2O + L-Cysteine => NH3 + Pyruvate + H2S in the cytosol. L-Cysteine L-homocysteine-lyase (deaminating) (EC 4.1.99.1, 4.4.1.1, 4.4.1.8), no gene assigned.
- H2S + O-Acetyl-L-serine => Acetate + H+ + L-Cysteine in the cytosol. O3-Acetyl-L-serine acetate-lyase (adding hydrogen sulfide) (EC 2.5.1.47, 2.5.1.65, 4.2.99.8), no gene assigned.
- O2 + L-Cysteine => H+ + 3-Sulfinoalanine in the cytosol. L-Cysteine:oxygen oxidoreductase (EC 1.13.11.20), no gene assigned.
- H2S + O-Acetyl-L-homoserine => Acetate + H+ + Homocysteine in the cytosol. O-Acetyl-L-homoserine acetate-lyase (adding methanethiol) (EC 2.5.1.49, 4.2.99.8, 4.2.99.10), no gene assigned.